# secondary metabolism > wax;secondary metabolism

Organism: Chlamydomonas reinhardtii
Source: MapMan bin assignment (MapMan 3, JGI v5.5)

secondary metabolism > wax;secondary metabolism > isoprenoids;lipid metabolism (2):
- CHLRE_04g228150v5 (uncharacterized protein)
- CHLRE_07g319600v5 (uncharacterized protein)

Parent bin: secondary metabolism
Child terms with annotated genes: secondary metabolism > wax;secondary metabolism > isoprenoids;lipid metabolism (2)
